L-arabinan degradation in Streptomyces capillispiralis

Class: Glycan metabolism. Proteins placed by automatic annotation (unreviewed entries).

Other members. Genes: FHX78_114691 (A0A561TKI9)
